One subsystem of EMBL GEMs Clostridium fallax DSM 2631, a genome-scale metabolic model of Clostridium fallax DSM 2631: 4 reactions and 1 gene.
The model file names no subsystems; reactions are grouped by the subsystem or pathway that their identifiers have in BiGG, VMH, KEGG or MetaCyc, so a group may be only a fragment of its pathway.

reaction | equation | compartment | EC | gene rule | PMID
Benzoylsuccinyl-CoA thiolase | CoA + 4 H+ + O-Succinylbenzoyl-CoA <=> Succinyl-CoA + Benzoyl-CoA | cytosol | - | - | -
Benzaldehyde dehydrogenase | H2O + NAD+ + Benzaldehyde => 2 H+ + NADH + Benzoate | cytosol | 1.2.1.29 | WP_072892600.1 | -
Benzoate CoA ligase | ATP + CoA + 4 H+ + Benzoate => AMP + Diphosphate + Benzoyl-CoA | cytosol | 6.2.1.25 | - | -
VNDH 2 | H2O + NAD+ + 4-Hydroxybenzaldehyde => 4-Hydroxybenzoate + 2 H+ + NADH | cytosol | 1.2.1.64 | WP_072892600.1 | -

Subsystem: Aromatic Compound degradation